A KEGG organism pathway
Organism: Mus musculus (house mouse) (Eukaryotes > Animals > Mammals > Rodents)

[Interactions and regulation]
Key: -> activation, -| inhibition, => induced expression, =| repressed expression, --- binding, -+- dissociation, ..> indirect effect, -/- lost interaction, ... state change.
Arf6 -> Pip5k1c/Pip5k1b/Pip5k1a
Pip5k1c/Pip5k1b/Pip5k1a -> 1-Phosphatidyl-D-myo-inositol 4,5-bisphosphate
Fcgr3 -> Rac3/Rac1/Rac2 (indirect effect)
Rac3/Rac1/Rac2 -> Pip5k1c/Pip5k1b/Pip5k1a; Wasl; Baiap2
Wasl -> Arpc1b group (Arpc1b, Actr3b, Arpc3, Arpc1a, Actr2, Arpc5, Arpc4, Actr3, Arpc5l, Arpc2)
Arpc1b group -> Actb/Actg1
Baiap2 -> Wasf2
Wasf2 -> Arpc1b group
Wipf1/Wipf3/Wipf2 -> Wasl
Fn1 -> the complex of Itgb1 + Itga4/Itga5
the complex of Itgb1 + Itga4/Itga5 -> Src; Ptk2/Ptk2b
the complex of Itgb1 + Itga4/Itga5 --- Fyb1; Skap2
the complex of Itgb1 + Itga4/Itga5 -> Rhog (indirect effect)
Src -> the complex of Bcar1 + Crk/Crkl; Git2; Arhgef7; Pxn (phosphorylation)
the complex of Bcar1 + Crk/Crkl -> the complex of Dock1 + Elmo2/Elmo1
the complex of Dock1 + Elmo2/Elmo1 -> Rac3/Rac1/Rac2
Pxn -> Arhgef7; Git2; the complex of Bcar1 + Crk/Crkl
Git2 -> Cdc42
Cdc42 -> Was
Was -> Arpc1b group
Arhgef7 -> Cdc42
Rhog -> the complex of Dock1 + Elmo2/Elmo1
Ptk2/Ptk2b -> Pxn; the complex of Bcar1 + Crk/Crkl; Arhgef28/Arhgef1/Arhgef12 (phosphorylation)
Arhgef28/Arhgef1/Arhgef12 -> Rhoa/4930544G11Rik
Rhoa/4930544G11Rik -> Rock1/Rock2
Gnaq -> Arhgef28/Arhgef1/Arhgef12
Rac1 -> Limk1
Limk1 -> Casp1 (indirect effect)
Rhoa/4930544G11Rik -> Pkn2/Pkn1
Pkn2/Pkn1 -| Mefv (phosphorylation)
Mefv -> the complex of Pycard + Casp1
the complex of Pycard + Casp1 -> Il18; Il1b
Rps6ka3 group (Rps6ka3, Rps6ka1, Rps6ka2, Rps6ka6) -| Mefv (phosphorylation)
the complex of Ikbkb + Chuk + Ikbkg phosphorylates Nfkbia
Nfkbia -> Nfkb1/Rela (dissociation)
Nfkb1/Rela => Tnf; Il6; Il1b
Nlrp3 -> the complex of Pycard + Casp1
Nlrc4 -> the complex of Pycard + Casp1
Lipopolysaccharide -> Tlr4
Tlr4 -> Myd88; Ticam1; Pik3ca group (Pik3ca, Pik3cd, Pik3r1, Pik3r2, Pik3r3, Pik3cb)
Myd88 -> the complex of Irak1 + Irak4
the complex of Irak1 + Irak4 -> Traf2/Traf6
Traf2/Traf6 -> the complex of Map3k7 + Tab1 + Tab2
the complex of Map3k7 + Tab1 + Tab2 -> Ikbkb; Map2k3/Map2k6; Map2k4/Map2k7 (phosphorylation)
the complex of Map3k7 + Tab1 + Tab2 -> Map2k1/Map2k2 (indirect effect)
Map2k1/Map2k2 -> Mapk1/Mapk3 (phosphorylation)
Mapk1/Mapk3 -> Fos/Jun (phosphorylation)
Fos/Jun => Tnf; Il6; Il1b; Ifnb1
Map2k4/Map2k7 -> Mapk10/Mapk8/Mapk9 (phosphorylation)
Mapk10/Mapk8/Mapk9 -> Fos/Jun (phosphorylation)
Map2k3/Map2k6 -> Mapk11 group (Mapk11, Mapk13, Mapk14, Mapk12) (phosphorylation)
Mapk11 group -> Fos/Jun (phosphorylation)
Pik3ca group -> Phosphatidylinositol-3,4,5-trisphosphate
Phosphatidylinositol-3,4,5-trisphosphate -> Akt1/Akt2/Akt3
Akt1/Akt2/Akt3 -| Gsk3b (phosphorylation)
Akt1/Akt2/Akt3 => Ccl12/Ccl2 (indirect effect)
Ticam1 -> Tbk1; Map2k4/Map2k7; Map2k3/Map2k6; Map2k1/Map2k2 (indirect effect)
Tbk1 -> Irf3 (indirect effect)
Irf3 => Ifnb1
the complex of Lck + Cd4/Cd8a/Cd8b1 -> Zap70 (phosphorylation)
Zap70 -> Lat; Lcp2; Vav1/Vav2/Vav3 (phosphorylation)
Vav1/Vav2/Vav3 -> Nfatc1/Nfatc2/Nfatc3; Fos/Jun; Nfkb1/Rela (indirect effect)
Nfkb1/Rela => Il2; Il10
Fos/Jun => Il2; Il10
Nfatc1/Nfatc2/Nfatc3 => Il2; Il10
Lcp2 -> Plcg1
Lcp2 -> Nfatc1/Nfatc2/Nfatc3; Fos/Jun; Nfkb1/Rela (indirect effect)
Plcg1 -> D-myo-Inositol 1,4,5-trisphosphate
Lat -> Plcg1
Lat -> Nfatc1/Nfatc2/Nfatc3; Fos/Jun; Nfkb1/Rela (indirect effect)
Calcium cation -> Nfatc1/Nfatc2/Nfatc3; Fos/Jun; Nfkb1/Rela (indirect effect)

[Genes]
Ticam1 (106759): TIR domain-containing adapter molecule 1 [K05842]
Baiap2 (108100): brain-specific angiogenesis inhibitor 1-associated protein 2 isoform a [K05627]
Pkn2 (109333): serine/threonine-protein kinase N2 [K23691; EC 2.7.11.13]
Arhgef28 (110596): rho guanine nucleotide exchange factor 28 isoform 1 [K21072]
Rps6ka3 (110651): ribosomal protein S6 kinase alpha-3 isoform 1 [K04373; EC 2.7.11.1]
Actb (11461): actin, cytoplasmic 1 [K05692]
Actg1 (11465): actin, cytoplasmic 2 isoform 1 [K05692]
Akt1 (11651): RAC-alpha serine/threonine-protein kinase isoform 1 [K04456; EC 2.7.11.1]
Akt2 (11652): RAC-beta serine/threonine-protein kinase [K04456; EC 2.7.11.1]
Arf6 (11845): ADP-ribosylation factor 6 [K07941]
Rhoa (11848): transforming protein RhoA precursor [K04513]
Arpc1b (11867): actin-related protein 2/3 complex subunit 1B [K05757]
Casp1 (12362): caspase-1 [K01370; EC 3.4.22.36]
Cd4 (12504): T-cell surface glycoprotein CD4 precursor [K06454]
Cd8a (12525): T-cell surface glycoprotein CD8 alpha chain isoform 1 precursor [K06458]
Cd8b1 (12526): T-cell surface glycoprotein CD8 beta chain precursor [K06459]
Cdc42 (12540): cell division control protein 42 homolog isoform 2 [K04393]
Chuk (12675): inhibitor of nuclear factor kappa-B kinase subunit alpha isoform 2 [K04467; EC 2.7.11.10]
Bcar1 (12927): breast cancer anti-estrogen resistance protein 1 isoform B [K05726]
Crk (12928): adapter molecule crk isoform 2 [K04438]
Crkl (12929): crk-like protein isoform 1 [K04438]
Elmo2 (140579): engulfment and cell motility protein 2 isoform 2 [K18985]
Elmo1 (140580): engulfment and cell motility protein 1 isoform 3 [K12366]
Ptk2 (14083): focal adhesion kinase 1 isoform 1 [K05725; EC 2.7.10.2]
Fcgr3 (14131): low affinity immunoglobulin gamma Fc region receptor III isoform 2 precursor [K06472]
Fn1 (14268): fibronectin isoform a precursor [K05717]
Fos (14281): protein c-Fos [K04379]
Gnaq (14682): guanine nucleotide-binding protein G(q) subunit alpha [K04634]
Ifnb1 (15977): interferon beta precursor [K05415]
Ikbkb (16150): inhibitor of nuclear factor kappa-B kinase subunit beta isoform 1 [K07209; EC 2.7.11.10]
Ikbkg (16151): NF-kappa-B essential modulator isoform 1 [K07210]
Il10 (16153): interleukin-10 precursor [K05443]
Il18 (16173): interleukin-18 isoform a [K05482]
Il1b (16176): interleukin-1 beta [K04519]
Irak1 (16179): interleukin-1 receptor-associated kinase 1 isoform 4 [K04730; EC 2.7.11.1]
Il2 (16183): interleukin-2 precursor [K05429]
Il6 (16193): interleukin-6 isoform 1 precursor [K05405]
Itga4 (16401): integrin alpha-4 precursor [K06483]
Itga5 (16402): integrin alpha-5 isoform 1 preproprotein [K06484]
Itgb1 (16412): integrin beta-1 precursor [K05719]
Jun (16476): transcription factor Jun [K04448]
Lat (16797): linker for activation of T-cells family member 1 precursor [K07362]
Arhgef1 (16801): rho guanine nucleotide exchange factor 1 isoform c [K12330]
Lck (16818): proto-oncogene tyrosine-protein kinase LCK isoform b [K05856; EC 2.7.10.2]
Lcp2 (16822): lymphocyte cytosolic protein 2 [K07361]
Limk1 (16885): LIM domain kinase 1 isoform 1 [K05743; EC 2.7.11.1]
Rac3 (170758): ras-related C3 botulinum toxin substrate 3 [K07861]
Myd88 (17874): myeloid differentiation primary response protein MyD88 [K04729]
Nfatc1 (18018): nuclear factor of activated T-cells, cytoplasmic 1 isoform 3 [K04446]
Nfatc2 (18019): nuclear factor of activated T-cells, cytoplasmic 2 isoform a [K17332]
Nfatc3 (18021): nuclear factor of activated T-cells, cytoplasmic 3 isoform 2 [K17333]
Nfkb1 (18033): nuclear factor NF-kappa-B p105 subunit isoform 1 [K02580]
Nfkbia (18035): NF-kappa-B inhibitor alpha [K04734]
Pik3ca (18706): phosphatidylinositol 4,5-bisphosphate 3-kinase catalytic subunit alpha isoform [K00922; EC 2.7.1.153]
Pik3cd (18707): phosphatidylinositol 4,5-bisphosphate 3-kinase catalytic subunit delta isoform isoform a [K00922; EC 2.7.1.153]
Pik3r1 (18708): phosphatidylinositol 3-kinase regulatory subunit alpha isoform 2 [K02649]
Pik3r2 (18709): phosphatidylinositol 3-kinase regulatory subunit beta isoform 1 [K02649]
Pik3r3 (18710): phosphatidylinositol 3-kinase regulatory subunit gamma isoform 1 [K02649]
Pip5k1c (18717): phosphatidylinositol 4-phosphate 5-kinase type-1 gamma isoform 1 [K00889; EC 2.7.1.68]
Pip5k1b (18719): phosphatidylinositol 4-phosphate 5-kinase type-1 beta [K00889; EC 2.7.1.68]
Pip5k1a (18720): phosphatidylinositol 4-phosphate 5-kinase type-1 alpha isoform 2 [K00889; EC 2.7.1.68]
Plcg1 (18803): 1-phosphatidylinositol 4,5-bisphosphate phosphodiesterase gamma-1 [K01116; EC 3.1.4.11]
Mapk11 (19094): mitogen-activated protein kinase 11 [K04441; EC 2.7.11.24]
Ptk2b (19229): protein-tyrosine kinase 2-beta isoform 1 [K05871; EC 2.7.10.2]
Pxn (19303): paxillin isoform 3 [K05760]
Rac1 (19353): ras-related C3 botulinum toxin substrate 1 isoform 2 [K04392]
Rac2 (19354): ras-related C3 botulinum toxin substrate 2 [K07860]
Rela (19697): transcription factor p65 isoform 1 [K04735]
Rock1 (19877): rho-associated protein kinase 1 [K04514; EC 2.7.11.39]
Rock2 (19878): rho-associated protein kinase 2 [K17388; EC 2.7.11.39]
Rps6ka1 (20111): ribosomal protein S6 kinase alpha-1 isoform b [K04373; EC 2.7.11.1]
Rps6ka2 (20112): ribosomal protein S6 kinase alpha-2 [K04373; EC 2.7.11.1]
Ccl12 (20293): C-C motif chemokine 12 precursor [K14624]
Ccl2 (20296): C-C motif chemokine 2 precursor [K14624]
Src (20779): proto-oncogene tyrosine-protein kinase Src isoform 2 [K05704; EC 2.7.10.2]
Wipf1 (215280): WAS/WASL-interacting protein family member 1 [K19475]
Nlrp3 (216799): NACHT, LRR and PYD domains-containing protein 3 [K12800]
Tlr4 (21898): toll-like receptor 4 precursor [K10160]
Tnf (21926): tumor necrosis factor isoform 1 [K03156]
Traf2 (22030): TNF receptor-associated factor 2 isoform b [K03173; EC 2.3.2.27]
Traf6 (22034): TNF receptor-associated factor 6 [K03175; EC 2.3.2.27]
Vav1 (22324): proto-oncogene vav isoform 1 [K05730]
Vav2 (22325): guanine nucleotide exchange factor VAV2 [K05730]
Was (22376): actin nucleation-promoting factor WAS [K05747]
Zap70 (22637): tyrosine-protein kinase ZAP-70 isoform a [K07360; EC 2.7.10.2]
Akt3 (23797): RAC-gamma serine/threonine-protein kinase [K04456; EC 2.7.11.1]
Fyb1 (23880): FYN-binding protein 1 isoform 1 [K17698]
Wasf2 (242687): actin-binding protein WASF2 [K05748]
Actr3b (242894): actin-related protein 3B isoform 1 [K18584]
Map2k1 (26395): dual specificity mitogen-activated protein kinase kinase 1 isoform 1 [K04368; EC 2.7.12.2]
Map2k2 (26396): dual specificity mitogen-activated protein kinase kinase 2 isoform 1 [K04369; EC 2.7.12.2]
Map2k3 (26397): dual specificity mitogen-activated protein kinase kinase 3 [K04432; EC 2.7.12.2]
Map2k4 (26398): dual specificity mitogen-activated protein kinase kinase 4 isoform b [K04430; EC 2.7.12.2]
Map2k6 (26399): dual specificity mitogen-activated protein kinase kinase 6 isoform 1 [K04433; EC 2.7.12.2]
Map2k7 (26400): dual specificity mitogen-activated protein kinase kinase 7 isoform 4 [K04431; EC 2.7.12.2]
Map3k7 (26409): mitogen-activated protein kinase kinase kinase 7 isoform A [K04427; EC 2.7.11.25]
Mapk1 (26413): mitogen-activated protein kinase 1 [K04371; EC 2.7.11.24]
Mapk10 (26414): mitogen-activated protein kinase 10 isoform 1 [K04440; EC 2.7.11.24]
Mapk13 (26415): mitogen-activated protein kinase 13 [K04441; EC 2.7.11.24]
Mapk14 (26416): mitogen-activated protein kinase 14 isoform 1 [K04441; EC 2.7.11.24]
Mapk3 (26417): mitogen-activated protein kinase 3 [K04371; EC 2.7.11.24]
Mapk8 (26419): mitogen-activated protein kinase 8 isoform 1 [K04440; EC 2.7.11.24]
Mapk9 (26420): mitogen-activated protein kinase 9 isoform beta2 [K04440; EC 2.7.11.24]
Git2 (26431): ARF GTPase-activating protein GIT2 isoform 1 [K12487]
Irak4 (266632): interleukin-1 receptor-associated kinase 4 [K04733; EC 2.7.11.1]
Nlrc4 (268973): NLR family CARD domain-containing protein 4 [K12805]
Mapk12 (29857): mitogen-activated protein kinase 12 isoform 1 [K04441; EC 2.7.11.24]
Pkn1 (320795): serine/threonine-protein kinase N1 isoform 2 [K06071; EC 2.7.11.13]
Wipf3 (330319): WAS/WASL-interacting protein family member 3 isoform a [K19475]
Dock1 (330662): dedicator of cytokinesis protein 1 [K13708]
Gm5637 (434782): actin-related protein 2/3 complex subunit 1B-like [K05757]
Arhgef7 (54126): rho guanine nucleotide exchange factor 7 isoform d [K13710]
Irf3 (54131): interferon regulatory factor 3 [K05411]
Skap2 (54353): src kinase-associated phosphoprotein 2 [K23471]
Mefv (54483): pyrin isoform 3 [K12803]
Rhog (56212): rho-related GTP-binding protein RhoG [K07863]
Arpc3 (56378): actin-related protein 2/3 complex subunit 3 [K05756]
Arpc1a (56443): actin-related protein 2/3 complex subunit 1A [K05757]
Tbk1 (56480): serine/threonine-protein kinase TBK1 [K05410; EC 2.7.11.10]
Gsk3b (56637): glycogen synthase kinase-3 beta isoform 1 [K03083; EC 2.7.11.26]
Vav3 (57257): guanine nucleotide exchange factor VAV3 isoform 1 [K05730]
Tab1 (66513): TGF-beta-activated kinase 1 and MAP3K7-binding protein 1 [K04403]
Actr2 (66713): actin-related protein 2 isoform 2 [K17260]
Pycard (66824): apoptosis-associated speck-like protein containing a CARD [K12799]
Rps6ka6 (67071): ribosomal protein S6 kinase alpha-6 isoform 2 [K04373; EC 2.7.11.1]
4930544G11Rik (67653): ras homolog gene family, member A-like [K04513]
Arpc5 (67771): actin-related protein 2/3 complex subunit 5 [K05754]
Arpc4 (68089): actin-related protein 2/3 complex subunit 4 isoform 1 [K05755]
Wipf2 (68524): WAS/WASL-interacting protein family member 2 [K19475]
Tab2 (68652): TGF-beta-activated kinase 1 and MAP3K7-binding protein 2 [K04404]
Arhgef12 (69632): rho guanine nucleotide exchange factor 12 isoform 2 [K07532]
Wasl (73178): actin nucleation-promoting factor WASL isoform 1 [K23612]
Actr3 (74117): actin-related protein 3 [K18584]
Arpc5l (74192): actin-related protein 2/3 complex subunit 5-like protein isoform a [K05754]
Pik3cb (74769): phosphatidylinositol 4,5-bisphosphate 3-kinase catalytic subunit beta isoform [K00922; EC 2.7.1.153]
Arpc2 (76709): actin-related protein 2/3 complex subunit 2 [K05758]

This pathway is Yersinia infection - Mus musculus (house mouse).
KEGG pathway mmu05135
Class: Human Diseases > Infectious disease: bacterial

Pathogenic Yersinia injects virulent Yersinia outer proteins (Yops) into the host cell through a type three secretion system (T3SS) to express its pathogenicity. Through inactivation of small GTPases by YopT protease, YopE GTPase-activating protein, and YpkA/YopO sequestration of GDP-bound small GTPases, Yersinia prevents its uptake by phagocytic cells and disrupts the actin cytoskeleton. YopH phosphatase shuts down phagocytosis by dephosphorylating key host proteins as well as suppresses T cell activation. Yersinia induces macrophage pyroptosis via YopB/YopD activation of canonical and noncanonical inflammasomes and YopT/YopE-mediated activation of pyrin. These effects are counteracted by YopK and YopM. YopP/J is a member of an ubiquitin-like protein cysteine protease family and simultaneously targets signaling components of the MAPK and NF-kappaB signaling pathways following activation of Toll-like receptor4 to inhibit production of proinflammatory cytokines.
